Pathway: Two-component system - Anaerococcus obesiensis
KEGG pathway aob02020
Organism: Anaerococcus obesiensis (Prokaryotes > Bacteria > other Bacillota > Anaerococcus)
The steps and any description are KEGG's general ones. This genome's genes are matched to them by orthology.
Class: Environmental Information Processing > Signal transduction

Interactions and regulation (reference wiring, genes placed by orthology):
Key: -> activation, -| inhibition, => induced expression, =| repressed expression, --- binding, -+- dissociation, ..> indirect effect, -/- lost interaction, ... state change.
Orthophosphate is linked to I6H46_05405 [phoR] (relation type not given)
I6H46_05405 [phoR] -> I6H46_05400 [phoB1] (phosphorylation)
Bacitracin is linked to the complex of I6H46_01920 [braE] + I6H46_01925 [braD] (relation type not given)
I6H46_01935 [braR] => I6H46_01925 [braD]; I6H46_01920 [braE]
I6H46_06195 [vanSC] -> I6H46_06190 [vanRC] (phosphorylation)
I6H46_06190 [vanRC] => I6H46_05145 [vanY]
I6H46_02260 [nisR] => I6H46_06225 [nisT]; I6H46_02260 [nisR]
I6H46_03040 [yesM] -> I6H46_03035 [yesN] (phosphorylation)

Genes:
I6H46_05405: two-component sensor histidine kinase [K07636; EC 2.7.13.3]
I6H46_05400: response regulator transcription factor [K07658]
I6H46_05370: substrate-binding domain-containing protein [K02040]
I6H46_05375: substrate-binding domain-containing protein [K02040]
I6H46_00385: trypsin-like peptidase domain-containing protein [K04771; EC 3.4.21.107]
I6H46_06630: response regulator transcription factor [K07668]
dnaA (I6H46_02885): chromosomal replication initiator protein DnaA [K02313]
I6H46_01920: FtsX-like permease family protein [K19084]
I6H46_01925: ABC transporter ATP-binding protein [K19083]
I6H46_01935: response regulator transcription factor [K19082]
I6H46_06390: AMP-binding protein [K03367; EC 6.1.1.13]
I6H46_06395: AMP-binding protein [K03367; EC 6.1.1.13]
mprF (I6H46_05030): bifunctional lysylphosphatidylglycerol flippase/synthetase MprF [K14205; EC 2.3.2.3]
I6H46_06195: HAMP domain-containing histidine kinase [K18350; EC 2.7.13.3]
I6H46_06190: response regulator transcription factor [K18349]
I6H46_05145: M15 family metallopeptidase [K07260; EC 3.4.17.14]
I6H46_02260: response regulator transcription factor [K20488]
I6H46_06225: hypothetical protein [K20485]
I6H46_00635: NADP-dependent malic enzyme [K00027; EC 1.1.1.38]
I6H46_06060: response regulator transcription factor [K14989]
I6H46_01245: glutamine synthetase III [K01915; EC 6.3.1.2]
I6H46_08720: acetyl-CoA C-acetyltransferase [K00626; EC 2.3.1.9]
I6H46_06870: prepilin-type N-terminal cleavage/methylation domain-containing protein [K02650]
glsA (I6H46_01240): glutaminase A [K01425; EC 3.5.1.2]
I6H46_03040: sensor histidine kinase [K07718; EC 2.7.13.3]
I6H46_03035: response regulator [K07720]
